Organism: Methylomonas denitrificans. Proteins placed by automatic annotation (unreviewed entries).

Other members. Genes: JT25_013255 (A0A126T5T2)

Pathway: glycogen metabolism (glycan biosynthesis) in Methylomonas denitrificans.
